One subsystem of Minicystis-rosea (paromita98/RECONSTRUCTION-OF-GENOME-SCALE-METABOLIC-MODEL), a genome-scale metabolic model of Minicystis rosea: 28 reactions and 22 genes.

1. (S)-3-Hydroxybutanoyl-CoA:NAD+ oxidoreductase, EC 1.1.1.35
   NAD + (S)-3-Hydroxybutyryl-CoA ⇌ H+ + NADH + Acetoacetyl-CoA  (cytosol)
   Genes: NZ_CP016211_1_11580693_11578555 or NZ_CP016211_1_3588381_3586222

2. Acetyl-CoA:acetyl-CoA C-acetyltransferase, EC 2.3.1.16, 2.3.1.9
   2 Acetyl-CoA ⇌ CoA + Acetoacetyl-CoA  (cytosol)
   Genes: NZ_CP016211_1_11582027_11580825 or NZ_CP016211_1_11746248_11747453 or NZ_CP016211_1_11976313_11975165 or NZ_CP016211_1_12117659_12118888 or NZ_CP016211_1_13986125_13987357 or NZ_CP016211_1_3589610_3588408 or NZ_CP016211_1_3790429_3789248

3. (S)-3-Hydroxybutanoyl-CoA hydro-lyase, EC 4.2.1.55
   (S)-3-Hydroxybutyryl-CoA ⇌ H2O + Crotonyl-CoA  (cytosol)

4. (3R)-3-Hydroxybutanoyl-CoA hydro-lyase, EC 4.2.1.55
   (R)-3-Hydroxybutanoyl-CoA ⇌ H2O + Crotonyl-CoA  (cytosol)

5. rxn03874, EC 4.2.1.55
   H+ + H2O + Crotonyl-CoA ⇌ 3-Hydroxybutanoyl-CoA  (cytosol)

6. Butyryl-CoA dehydrogenase (Etf complex), EC 1.3.1.109
   2 NADH + Crotonyl-CoA + 2 Oxidizedferredoxin → 2 NAD + Butyryl-CoA + 2 Reducedferredoxin  (cytosol)
   Genes: NZ_CP016211_1_10260505_10259369 or NZ_CP016211_1_10947486_10946278 or NZ_CP016211_1_11441501_11442628 or NZ_CP016211_1_12069918_12068788 or NZ_CP016211_1_12903599_12902478 or NZ_CP016211_1_13009530_13008382 or NZ_CP016211_1_13296540_13297664 or NZ_CP016211_1_14079093_14080229 or NZ_CP016211_1_1888611_1889738 or NZ_CP016211_1_2004127_2005248 or NZ_CP016211_1_8252097_8253245

7. butanoyl-CoA:acetyl-CoA C-butanoyltransferase, EC 2.3.1.16, 2.3.1.9
   Acetyl-CoA + Butyryl-CoA ⇌ CoA + 3-Oxohexanoyl-CoA  (cytosol)
   Genes: NZ_CP016211_1_11582027_11580759 or NZ_CP016211_1_11746263_11747450

8. (S)-Hydroxyhexanoyl-CoA:NAD+ oxidoreductase, EC 1.1.1.35
   NAD + (S)-Hydroxyhexanoyl-CoA ⇌ H+ + NADH + 3-Oxohexanoyl-CoA  (cytosol)
   Genes: NZ_CP016211_1_11580693_11578555 or NZ_CP016211_1_3588381_3586222

9. pyruvate ferredoxin oxidoreductase, EC 1.2.7.1, 1.2.7.2
   CO2 + H+ + Acetyl-CoA + 2 Reducedferredoxin ⇌ Pyruvate + CoA + 2 Oxidizedferredoxin  (cytosol)

10. PDH2, EC 1.2.7.1, 1.2.7.2
   Pyruvate + 2 H+ + CoA + FMN → CO2 + Acetyl-CoA + FMNH2  (cytosol)

11. 2-oxobutanoate:ferredoxin 2-oxidoreductase (CoA-propionylating), EC 1.2.7.1, 1.2.7.2
   CoA + 2-Oxobutyrate + 2 Oxidizedferredoxin → CO2 + H+ + Propionyl-CoA + 2 Reducedferredoxin  (cytosol)

12. (S)-3-Hydroxyhexadecanoyl-CoA:NAD+ oxidoreductase, EC 1.1.1.35
   NAD + (S)-3-Hydroxyhexadecanoyl-CoA ⇌ H+ + NADH + 3-Oxopalmitoyl-CoA  (cytosol)
   Genes: NZ_CP016211_1_11580693_11578555 or NZ_CP016211_1_3588381_3586222

13. (S)-3-Hydroxydodecanoyl-CoA:NAD+ oxidoreductase, EC 1.1.1.35
   NAD + (S)-3-Hydroxydodecanoyl-CoA ⇌ H+ + NADH + 3-Oxododecanoyl-CoA  (cytosol)
   Genes: NZ_CP016211_1_11580693_11578555 or NZ_CP016211_1_3588381_3586222

14. (S)-Hydroxydecanoyl-CoA:NAD+ oxidoreductase, EC 1.1.1.35
   NAD + (S)-Hydroxydecanoyl-CoA ⇌ H+ + NADH + 3-Oxodecanoyl-CoA  (cytosol)
   Genes: NZ_CP016211_1_11580693_11578555 or NZ_CP016211_1_3588381_3586222

15. (S)-Hydroxyoctanoyl-CoA:NAD+ oxidoreductase, EC 1.1.1.35
   NAD + (S)-Hydroxyoctanoyl-CoA ⇌ H+ + NADH + 3-Oxooctanoyl-CoA  (cytosol)
   Genes: NZ_CP016211_1_11580693_11578555 or NZ_CP016211_1_3588381_3586222

16. 3alpha,7alpha,24-trihydroxy-5beta-cholestanoyl-CoA:NAD+ oxidoreductase, EC 1.1.1.35
   NAD + 3alpha,7alpha,24-Trihydroxy-5beta-cholestanoyl-CoA ⇌ H+ + NADH + 3alpha,7alpha-Dihydroxy-5beta-24-oxocholestanoyl-CoA  (cytosol)
   Genes: NZ_CP016211_1_11580693_11578555 or NZ_CP016211_1_3588381_3586222

17. 3alpha,7alpha,12alpha,24-tetrahydroxy-5beta-cholestanoyl-CoA:NAD+ oxidoreductase, EC 1.1.1.35
   NAD + 3alpha,7alpha,12alpha,24-Tetrahydroxy-5beta-cholestanoyl-CoA ⇌ H+ + NADH + 3alpha,7alpha,12alpha-Trihydroxy-5beta-24-oxocholestanoyl-CoA  (cytosol)
   Genes: NZ_CP016211_1_11580693_11578555 or NZ_CP016211_1_3588381_3586222

18. 3alpha,7alpha,12alpha,24-tetrahydroxy-5beta-cholestanoyl-CoA:NAD+ oxidoreductase, EC 1.1.1.35
   NAD + (24R,25R)-3alpha,7alpha,12alpha,24-Tetrahydroxy-5beta-cholestan-26- oyl-CoA ⇌ H+ + NADH + 3alpha,7alpha,12alpha-Trihydroxy-5beta-24-oxocholestanoyl-CoA  (cytosol)
   Genes: NZ_CP016211_1_11580693_11578555 or NZ_CP016211_1_3588381_3586222

19. (3S)-3-Hydroxyacyl-CoA:NAD+ oxidoreductase, EC 1.1.1.35
   NAD + (Hydroxymethylphenyl)succinyl-CoA ⇌ H+ + NADH + Benzoylsuccinyl-CoA  (cytosol)
   Genes: NZ_CP016211_1_11580693_11578555 or NZ_CP016211_1_3588381_3586222

20. (S)-3-hydroxyacyl-CoA:NAD+ oxidoreductase, EC 1.1.1.35
   H+ + NADH + 3-Oxoadipyl-CoA → NAD + (3S)-3-Hydroxyadipyl-CoA  (cytosol)
   Genes: NZ_CP016211_1_11580693_11578555 or NZ_CP016211_1_3588381_3586222

21. (3S)-3-Hydroxyacyl-CoA:NAD+ oxidoreductase, EC 1.1.1.35
   NAD + (S)-3-Hydroxyacyl-CoA ⇌ H+ + NADH + 3-Oxoacyl-CoA  (cytosol)
   Genes: NZ_CP016211_1_11580693_11578555 or NZ_CP016211_1_3588381_3586222

22. (S)-3-Hydroxytetradecanoyl-CoA:NAD+ oxidoreductase, EC 1.1.1.35
   H+ + NADH + 3-Oxotetradecanoyl-CoA → NAD + (S)-3-Hydroxytetradecanoyl-CoA  (cytosol)
   Genes: NZ_CP016211_1_11580693_11578555 or NZ_CP016211_1_3588381_3586222

23. rxn07680, EC 1.1.1.35
   NAD + 3-Hydroxy-OPC8-CoA ⇌ H+ + NADH + 3-Oxo-OPC8-CoA  (cytosol)
   Genes: NZ_CP016211_1_11580693_11578555 or NZ_CP016211_1_3588381_3586222

24. rxn07684, EC 1.1.1.35
   NAD + 3-Hydroxy-OPC6-CoA ⇌ H+ + NADH + 3-Oxo-OPC6-CoA  (cytosol)
   Genes: NZ_CP016211_1_11580693_11578555 or NZ_CP016211_1_3588381_3586222

25. rxn07688, EC 1.1.1.35
   NAD + 3-Hydroxy-OPC4-CoA ⇌ H+ + NADH + 3-Oxo-OPC4-CoA  (cytosol)
   Genes: NZ_CP016211_1_11580693_11578555 or NZ_CP016211_1_3588381_3586222

26. 3-hydroxy-5-methylhex-4-enoyl-CoA:NAD+ oxidoreductase, EC 1.1.1.35
   NAD + 3-Hydroxy-5-methylhex-4-enoyl-CoA ⇌ H+ + NADH + 5-Methyl-3-oxo-4-hexenoyl-CoA  (cytosol)
   Genes: NZ_CP016211_1_11580693_11578555 or NZ_CP016211_1_3588381_3586222

27. 3-hydroxyacyl-CoA dehydrogenase (3-oxooctadecanoyl-CoA), EC 1.1.1.35
   NAD + (S)-3-Hydroxyoctadecanoyl-CoA → H+ + NADH + 3-Oxostearoyl-CoA  (cytosol)
   Genes: NZ_CP016211_1_11580693_11578555 or NZ_CP016211_1_3588381_3586222

28. 3-Hydroxy-2-methylpropanoate:NAD+ oxidoreductase, EC 1.1.1.35
   NAD + (2R)-3-hydroxy-2-methylpropanoate ⇌ H+ + NADH + (2S)-2-methyl-3-oxopropanoate  (cytosol)
   Genes: NZ_CP016211_1_11580693_11578555 or NZ_CP016211_1_3588381_3586222

Subsystem: pyruvate fermentation to butanoate